A KEGG organism pathway
Organism: Streptomyces tirandamycinicus (Prokaryotes > Bacteria > Actinomycetota > Streptomyces)
The steps and any description are KEGG's general ones. This genome's genes are matched to them by orthology.

Reactions
  1-Acyl-sn-glycerol 3-phosphate => Phosphatidate. Phosphatidate + CoA <=> 1-Acyl-sn-glycerol 3-phosphate + Acyl-CoA (R02241, EC 2.3.1.51). Catalysed by 1-acyl-sn-glycerol-3-phosphate acyltransferase: DDW44_01705, DDW44_01905, DDW44_03930, DDW44_07125.
  1,2-Diacyl-sn-glycerol => Triacylglycerol. Triacylglycerol + CoA <=> 1,2-Diacyl-sn-glycerol + Acyl-CoA (R02251, EC 2.3.1.20). Catalysed by wax synthase / diacylglycerol O-acyltransferase: DDW44_28305.
  sn-Glycerol 3-phosphate => Glycerol. sn-Glycerol 3-phosphate + H2O <=> Glycerol + Orthophosphate (R00841, EC 3.1.3.21). Catalysed by glycerol-1-phosphatase: DDW44_07340.
  Glycerol => sn-Glycerol 3-phosphate. ATP + Glycerol <=> ADP + sn-Glycerol 3-phosphate (R00847, EC 2.7.1.30). Catalysed by glycerol kinase: glpK (DDW44_02330), glpK (DDW44_11000).
  Digalactosyl-diacylglycerol => 1,2-Diacyl-3-beta-D-galactosyl-sn-glycerol. Digalactosyl-diacylglycerol + H2O <=> 1,2-Diacyl-3-beta-D-galactosyl-sn-glycerol + D-Galactose (R04470, EC 3.2.1.22). Catalysed by alpha-galactosidase: DDW44_26620.
  Glycerone => Glycerone phosphate. Phosphoenolpyruvate + Glycerone <=> Pyruvate + Glycerone phosphate (R01012, EC 2.7.1.121). Catalysed by phosphoenolpyruvate---glycerone phosphotransferase subunit DhaK: dhaK (DDW44_15785); phosphoenolpyruvate---glycerone phosphotransferase subunit DhaL: dhaL (DDW44_15790); phosphoenolpyruvate---glycerone phosphotransferase subunit DhaM: DDW44_15795.
  D-Glyceraldehyde <=> D-Glycerate. D-Glyceraldehyde + NAD+ + H2O <=> D-Glycerate + NADH + H+ (R01752, EC 1.2.1.3). Catalysed by aldehyde dehydrogenase (NAD+): DDW44_02590, DDW44_04850, DDW44_12765, DDW44_16710, DDW44_18985, DDW44_31145.
  D-Glycerate => 2-Phospho-D-glycerate. D-Glycerate + ATP <=> 2-Phospho-D-glycerate + ADP (R08572, EC 2.7.1.165). Catalysed by glycerate 2-kinase: DDW44_26295.
  Glycerol <=> D-Glyceraldehyde. Glycerol + NADP+ <=> D-Glyceraldehyde + NADPH + H+ (R01041, EC 1.1.1.2). Catalysed by alcohol dehydrogenase (NADP+): DDW44_19125.

Name of this pathway: Glycerolipid metabolism - Streptomyces tirandamycinicus
KEGG pathway stir00561
Class: Metabolism > Lipid metabolism
